Dimethylallyl diphosphate biosynthesis in Tsukamurella tyrosinosolvens

Class: Isoprenoid biosynthesis. Proteins placed by automatic annotation (unreviewed entries).

Sub-pathway: dimethylallyl diphosphate from (2E)-4-hydroxy-3-methylbutenyl diphosphate
Step 1 of 1: 4-hydroxy-3-methylbut-2-enyl diphosphate reductase (EC 1.17.7.4). Genes: ispH (SAMN04489793_1422, A0A1H4PER2)
  dimethylallyl diphosphate + 2 oxidized [2Fe-2S]-[ferredoxin] + H2O = (2E)-4-hydroxy-3-methylbut-2-enyl diphosphate + 2 reduced [2Fe-2S]-[ferredoxin] + 2 H(+) [RHEA:24825]
  isopentenyl diphosphate + 2 oxidized [2Fe-2S]-[ferredoxin] + H2O = (2E)-4-hydroxy-3-methylbut-2-enyl diphosphate + 2 reduced [2Fe-2S]-[ferredoxin] + 2 H(+) [RHEA:24488]
